L-valine biosynthesis in Deinococcus maricopensis DSM 21211

Class: Amino-acid biosynthesis. Proteins placed by automatic annotation (unreviewed entries).

Sub-pathway: L-valine from pyruvate
Step 1 of 4: acetolactate synthase (EC 2.2.1.6). Genes: Deima_1513 (E8U7X3), Deima_1514 (E8U7X4)
  2 pyruvate + H(+) = (2S)-2-acetolactate + CO2 [RHEA:25249]
Step 2 of 4: ketol-acid reductoisomerase (NADP(+)) (EC 1.1.1.86); ketol-acid reductoisomerase [NAD(P)(+)] (EC 1.1.1.383). Genes: ilvC (Deima_1512, E8U7X2)
  (2R)-2,3-dihydroxy-3-methylbutanoate + NADP(+) = (2S)-2-acetolactate + NADPH + H(+) [RHEA:22068]
  (2R,3R)-2,3-dihydroxy-3-methylpentanoate + NADP(+) = (S)-2-ethyl-2-hydroxy-3-oxobutanoate + NADPH + H(+) [RHEA:13493]
Step 3 of 4: dihydroxy-acid dehydratase (EC 4.2.1.9). Genes: ilvD (Deima_1505, E8U7W5)
  (2R)-2,3-dihydroxy-3-methylbutanoate = 3-methyl-2-oxobutanoate + H2O [RHEA:24809]
  (2R,3R)-2,3-dihydroxy-3-methylpentanoate = (S)-3-methyl-2-oxopentanoate + H2O [RHEA:27694]
Step 4 of 4: branched-chain-amino-acid transaminase (EC 2.6.1.42). Genes: Deima_0375 (E8U391)
  L-isoleucine + 2-oxoglutarate = (S)-3-methyl-2-oxopentanoate + L-glutamate [RHEA:24801]
  L-valine + 2-oxoglutarate = 3-methyl-2-oxobutanoate + L-glutamate [RHEA:24813]
  L-leucine + 2-oxoglutarate = 4-methyl-2-oxopentanoate + L-glutamate [RHEA:18321]
